D-gluconate degradation in Arabidopsis thaliana

Class: Carbohydrate acid metabolism. Proteins placed by automatic annotation (unreviewed entries).

Member: gluconokinase (EC 2.7.1.12). Genes: At2g16790 (B3H6H9)
  D-gluconate + ATP = 6-phospho-D-gluconate + ADP + H(+) [RHEA:19433]
